Tetrahydrofolate interconversion in Gottschalkia acidurici 9a

Class: One-carbon metabolism. Proteins placed by automatic annotation (unreviewed entries).

Member: glycine hydroxymethyltransferase (EC 2.1.2.1). Genes: glyA (Curi_c17240, K0B253)
  (6R)-5,10-methylene-5,6,7,8-tetrahydrofolate + glycine + H2O = (6S)-5,6,7,8-tetrahydrofolate + L-serine [RHEA:15481]
Member: methylenetetrahydrofolate reductase (NADH) (EC 1.5.1.54); methylenetetrahydrofolate reductase [NAD(P)H] (EC 1.5.1.20). Genes: metF (Curi_c21360, K0B0U2)
  (6S)-5-methyl-5,6,7,8-tetrahydrofolate + NAD(+) = (6R)-5,10-methylene-5,6,7,8-tetrahydrofolate + NADH + H(+) [RHEA:19821]
Member: formate--tetrahydrofolate ligase (EC 6.3.4.3). Genes: fhs (Curi_c03020, K0AX92)
  (6S)-5,6,7,8-tetrahydrofolate + formate + ATP = (6R)-10-formyltetrahydrofolate + ADP + phosphate [RHEA:20221]
Member: methenyltetrahydrofolate cyclohydrolase (EC 3.5.4.9); methylenetetrahydrofolate dehydrogenase (NADP(+)) (EC 1.5.1.5). Genes: folD1 (Curi_c02340, K0AVL0)
  (6R)-5,10-methenyltetrahydrofolate + H2O = (6R)-10-formyltetrahydrofolate + H(+) [RHEA:23700]
  (6R)-5,10-methylene-5,6,7,8-tetrahydrofolate + NADP(+) = (6R)-5,10-methenyltetrahydrofolate + NADPH [RHEA:22812]
Other members. Genes: Curi_c25440 (K0B235)
